Terpenoid backbone biosynthesis in Streptomyces flavogriseus (strain ATCC 33331 / DSM 40990 / IAF-45CD)
Subsystem of Path2Models BMID000000141976, a genome-scale metabolic model of Streptomyces flavogriseus (strain ATCC 33331 / DSM 40990 / IAF-45CD). It holds 19 reactions and 37 genes.
The model assigns no subsystems; reactions are grouped by the KEGG pathway of their KEGG reaction, so a group may be only a fragment of its pathway. Arrows are two-way because the pipeline did not curate directions.

1. Acetyl-CoA:acetyl-CoA C-acetyltransferase, EC 2.3.1.16, 2.3.1.9
   CoA + acetoacetyl-CoA(4-) <=> 2 acetyl-CoA(4-)  (intracellular)
   Genes: Sfla_0679 or Sfla_1129 or Sfla_1930 or Sfla_3617 or Sfla_3823

2. 1-Deoxy-D-xylulose-5-phosphate pyruvate-lyase (carboxylating), EC 2.2.1.7
   H(+) + pyruvate + D-glyceraldehyde 3-phosphate <=> CO(2) + 1-deoxy-D-xylulose 5-phosphate(2-)  (intracellular)
   Genes: Sfla_1224 or MetaCyc_GI5Y_1229_MONOMER

3. 1-Deoxy-D-xylulose-5-phosphate isomeroreductase, EC 1.1.1.267
   H(+) + NADPH + 1-deoxy-D-xylulose 5-phosphate(2-) <=> 2-C-methyl-D-erythritol 4-phosphate(2-) + NADP(+)  (intracellular)
   Genes: Sfla_1653 or MetaCyc_GI5Y_1662_MONOMER

4. CTP: 2-C-Methyl-D-erythritol 4-phosphate cytidylyltransferase, EC 2.7.7.60
   H(+) + diphosphate(3-) + 4-CDP-2-C-methyl-D-erythritol(2-) <=> H(+) + 2-C-methyl-D-erythritol 4-phosphate(2-) + CTP(3-)  (intracellular)
   Genes: Sfla_2832 or MetaCyc_GI5Y_1039_MONOMER or MetaCyc_GI5Y_2854_MONOMER or MetaCyc_GI5Y_4361_MONOMER

5. dimethyallyl diphosphate:NADP+ oxidoreductase, EC 1.17.1.2
   Dimethylallyl diphosphate + H2O + NADP(+) <=> H(+) + NADPH + 1-hydroxy-2-methyl-2-(E)-butenyl 4-diphosphate  (intracellular)
   Genes: Sfla_2215 or MetaCyc_GI5Y_2232_MONOMER

6. (E)-4-hydroxy-3-methylbut-2-en-1-yl-diphosphate:oxidized ferredoxin oxidoreductase (hydrating), EC 1.17.7.1
   H(+) + 2-C-methyl-D-erythritol 2,4-cyclic diphosphate(2-) + 2 reduced ferredoxin <=> 2 oxidized ferredoxin + H2O + 1-hydroxy-2-methyl-2-(E)-butenyl 4-diphosphate  (intracellular)
   Genes: Sfla_1651 or MetaCyc_GI5Y_1660_MONOMER

7. R08210, EC 1.17.1.2
   Dimethylallyl diphosphate + H2O + NAD(+) <=> H(+) + NADH(2-) + 1-hydroxy-2-methyl-2-(E)-butenyl 4-diphosphate  (intracellular)
   Genes: Sfla_2215

8. isopentenyl-diphosphate:NAD(P)+ oxidoreductase, EC 1.17.1.2
   H2O + NADP(+) + Isopentenyl diphosphate <=> H(+) + NADPH + 1-hydroxy-2-methyl-2-(E)-butenyl 4-diphosphate  (intracellular)
   Genes: Sfla_2215 or MetaCyc_GI5Y_2232_MONOMER

9. isopentenyl-diphosphate:NAD+ oxidoreductase, EC 1.17.1.2
   H2O + NAD(+) + Isopentenyl diphosphate <=> H(+) + NADH(2-) + 1-hydroxy-2-methyl-2-(E)-butenyl 4-diphosphate  (intracellular)
   Genes: Sfla_2215

10. geranylgeranyl reductase, EC 1.3.1.83
   H(+) + Geranylgeranyl diphosphate + 3 NADPH <=> 3 NADP(+) + Phytyl diphosphate  (intracellular)
   Genes: MetaCyc_GI5Y_2649_MONOMER or MetaCyc_GI5Y_5852_MONOMER or MetaCyc_GI5Y_6164_MONOMER

11. ATP:4-(Cytidine 5'-diphospho)-2-C-methyl-D-erythritol 2-phosphotransferase, EC 2.7.1.148
   H(+) + 4-CDP-2-C-methyl-D-erythritol 2-phosphate + ADP <=> 4-CDP-2-C-methyl-D-erythritol(2-) + ATP  (intracellular)
   Genes: Sfla_3748 or MetaCyc_GI5Y_3799_MONOMER

12. 2-Phospho-4-(cytidine 5'-diphospho)-2-C-methyl-D-erythritol CMP-lyase (cyclizing), EC 4.6.1.12
   4-CDP-2-C-methyl-D-erythritol 2-phosphate <=> 2-C-methyl-D-erythritol 2,4-cyclic diphosphate(2-) + CMP  (intracellular)
   Genes: Sfla_2831 or MetaCyc_GI5Y_2853_MONOMER

13. Isopentenyl-diphosphate delta3-delta2-isomerase, EC 5.3.3.2
   Dimethylallyl diphosphate <=> Isopentenyl diphosphate  (intracellular)
   Genes: Sfla_0658 or MetaCyc_GI5Y_661_MONOMER

14. GPPSYN-RXN, EC 2.5.1.1, 2.5.1.10, 2.5.1.29
   Dimethylallyl diphosphate + Isopentenyl diphosphate <=> Geranyl diphosphate + diphosphate(3-)  (intracellular)
   Genes: Sfla_0356 or Sfla_0372 or Sfla_0645 or Sfla_2036 or Sfla_5804 or MetaCyc_GI5Y_4571_MONOMER

15. Z-farnesyl diphosphate synthase, EC 2.5.1.68
   3 H(+) + Geranyl diphosphate + Isopentenyl diphosphate <=> diphosphate(3-) + (2Z,6E)-Farnesyl diphosphate  (intracellular)
   Genes: Sfla_2240

16. Geranyl-diphosphate:isopentenyl-diphosphate geranyltrans-transferase, EC 2.5.1.1, 2.5.1.10, 2.5.1.29
   Geranyl diphosphate + Isopentenyl diphosphate <=> diphosphate(3-) + Farnesyl diphosphate  (intracellular)
   Genes: Sfla_0356 or Sfla_0372 or Sfla_0645 or Sfla_2036 or Sfla_5804 or MetaCyc_GI5Y_4571_MONOMER

17. (2E,6E)-farnesyl-diphosphate:isopentenyl-diphosphate cistransferase (adding 8 isopentenyl units), EC 2.5.1.31
   Farnesyl diphosphate + 8 Isopentenyl diphosphate <=> 8 diphosphate(3-) + Undecaprenyl diphosphate  (intracellular)
   Genes: Sfla_4352 or MetaCyc_GI5Y_2257_MONOMER or MetaCyc_GI5Y_4420_MONOMER

18. trans,trans-Farnesyl-diphosphate:isopentenyl-diphosphate farnesyltranstransferase, EC 2.5.1.29
   Farnesyl diphosphate + Isopentenyl diphosphate <=> diphosphate(3-) + Geranylgeranyl diphosphate  (intracellular)
   Genes: Sfla_0356 or Sfla_0372 or Sfla_0645 or Sfla_2036 or Sfla_5804

19. (2E,6E)-farnesyl-diphosphate:isopentenyl-diphosphate farnesyltranstransferase (adding 4 isopentenyl units), EC 2.5.1.30
   Farnesyl diphosphate + 4 Isopentenyl diphosphate <=> 4 diphosphate(3-) + all-trans-Heptaprenyl diphosphate  (intracellular)
   Genes: Sfla_2605

Genes: Sfla_0679, Sfla_1129, Sfla_1930, Sfla_3617, Sfla_3823, Sfla_1224, MetaCyc_GI5Y_1229_MONOMER, Sfla_1653, MetaCyc_GI5Y_1662_MONOMER, Sfla_2832, MetaCyc_GI5Y_1039_MONOMER, MetaCyc_GI5Y_2854_MONOMER, MetaCyc_GI5Y_4361_MONOMER, Sfla_3748, MetaCyc_GI5Y_3799_MONOMER, Sfla_2831, MetaCyc_GI5Y_2853_MONOMER, Sfla_1651, MetaCyc_GI5Y_1660_MONOMER, Sfla_2215, MetaCyc_GI5Y_2232_MONOMER, Sfla_0658, MetaCyc_GI5Y_661_MONOMER, Sfla_0356, Sfla_0372, Sfla_0645, Sfla_2036, Sfla_5804, MetaCyc_GI5Y_4571_MONOMER, Sfla_2240, Sfla_4352, MetaCyc_GI5Y_2257_MONOMER, MetaCyc_GI5Y_4420_MONOMER, Sfla_2605, MetaCyc_GI5Y_2649_MONOMER, MetaCyc_GI5Y_5852_MONOMER, MetaCyc_GI5Y_6164_MONOMER